Biotin biosynthesis in Arenibacter algicola SMS7

Genome GCF_002234495.1 (Bacteroidota); 7 of 8 orthologous groups present.

- UbiE, Ubiquinone/menaquinone biosynthesis C-methylase UbiE/MenG (COG2226): AREALGSMS7_RS00640 (WP_093976863.1, 254 aa), AREALGSMS7_RS04205 (WP_093977374.1, 321 aa), AREALGSMS7_RS11670 (WP_093978485.1, 226 aa), AREALGSMS7_RS12390 (WP_093980573.1, 242 aa), AREALGSMS7_RS13420 (WP_232513950.1, 319 aa), AREALGSMS7_RS18405 (WP_093979503.1, 235 aa), AREALGSMS7_RS18510 (WP_093979520.1, 239 aa), AREALGSMS7_RS19495 (WP_093979661.1, 212 aa), AREALGSMS7_RS19990 (WP_093979748.1, 240 aa), AREALGSMS7_RS20100 (WP_232513993.1, 270 aa)
- CypX, Cytochrome P450 (COG2124; EC 1.14.14.46): AREALGSMS7_RS11140 (WP_232514108.1, 440 aa)
- BioF, 7-keto-8-aminopelargonate synthetase (COG0156; EC 2.3.1.47): AREALGSMS7_RS04555 (WP_232514051.1, 377 aa), AREALGSMS7_RS16865 (WP_093979259.1, 801 aa), AREALGSMS7_RS17630 (WP_093979388.1, 352 aa), AREALGSMS7_RS18485 (WP_093979515.1, 395 aa), AREALGSMS7_RS20195 (WP_093979784.1, 171 aa), AREALGSMS7_RS22100 (WP_031444414.1, 419 aa)
- BioA, Adenosylmethionine-8-amino-7-oxononanoate aminotransferase (COG0161; EC 2.6.1.62): AREALGSMS7_RS04540 (WP_093977412.1, 422 aa)
- BioD, Dethiobiotin synthetase (COG0132; EC 6.3.3.3): AREALGSMS7_RS04545 (WP_093977413.1, 203 aa)
- BioB, Biotin synthase (COG0502; EC 2.8.1.6): AREALGSMS7_RS04530 (WP_031445637.1, 364 aa)
- BirA2, Biotin-protein ligase (COG0340; EC 6.3.4.15): AREALGSMS7_RS00295 (WP_093976818.1, 243 aa)
Not found in this genome: BioW (COG1424)
